Pathway: Arginine and proline metabolism - Cedecea davisae
KEGG pathway cdav00330
Organism: Cedecea davisae (Prokaryotes > Bacteria > Enterobacteria > Cedecea)
Genes are placed on KEGG's reference pathway by orthology. The organism may not use every step.
Only part of this genome's gene assignments is listed here.
Class: Metabolism > Amino acid metabolism

GABA biosynthesis, prokaryotes, putrescine => GABA (module M00136, complete in this genome)
Step 1: Putrescine => gamma-L-Glutamylputrescine. Reaction R07414.
Step 2: gamma-L-Glutamylputrescine => gamma-Glutamyl-gamma-aminobutyraldehyde. Reaction R07415.
Step 3: gamma-Glutamyl-gamma-aminobutyraldehyde => 4-(L-gamma-Glutamylamino)butanoate. gamma-Glutamyl-gamma-aminobutyraldehyde + NAD+ + H2O <=> 4-(L-gamma-Glutamylamino)butanoate + NADH + H+ (R07417, EC 1.2.1.99). Catalysed by 4-(gamma-glutamylamino)butanal dehydrogenase: puuC (ACG1VR_08115). Alternatively: gamma-Glutamyl-gamma-aminobutyraldehyde + NADP+ + H2O <=> 4-(L-gamma-Glutamylamino)butanoate + NADPH + H+ (R07418, EC 1.2.1.99). Catalysed by 4-(gamma-glutamylamino)butanal dehydrogenase: puuC.
Step 4: 4-(L-gamma-Glutamylamino)butanoate => 4-Aminobutanoate. 4-(L-gamma-Glutamylamino)butanoate + H2O <=> 4-Aminobutanoate + L-Glutamate (R07419, EC 3.5.1.94). Catalysed by gamma-glutamyl-gamma-aminobutyrate hydrolase: puuD (ACG1VR_08125).

Proline degradation, proline => glutamate (module M00970, complete in this genome)
Step 1: L-Proline => (S)-1-Pyrroline-5-carboxylate. L-Proline + Quinone <=> (S)-1-Pyrroline-5-carboxylate + Hydroquinone (R01253, EC 1.5.5.2). Catalysed by RHH-type transcriptional regulator, proline utilization regulon repressor / proline dehydrogenase / delta 1-pyrroline-5-carboxylate dehydrogenase: putA (ACG1VR_14985).
Step 2: (S)-1-Pyrroline-5-carboxylate <=> L-Glutamate 5-semialdehyde. L-Glutamate 5-semialdehyde <=> (S)-1-Pyrroline-5-carboxylate + H2O (R03314). Non-enzymatic.
Step 3: L-Glutamate 5-semialdehyde => L-Glutamate. L-Glutamate 5-semialdehyde + NADP+ + H2O <=> L-Glutamate + NADPH + H+ (R13148, EC 1.2.1.88). Catalysed by RHH-type transcriptional regulator, proline utilization regulon repressor / proline dehydrogenase / delta 1-pyrroline-5-carboxylate dehydrogenase: putA.

Proline biosynthesis, glutamate => proline (module M00015, partly present)
Step 1: L-Glutamate => L-Glutamyl 5-phosphate. ATP + L-Glutamate <=> ADP + L-Glutamyl 5-phosphate (R00239, EC 2.7.2.11). Catalysed by glutamate 5-kinase: proB (ACG1VR_18600).
Step 2: L-Glutamyl 5-phosphate => L-Glutamate 5-semialdehyde. L-Glutamate 5-semialdehyde + Orthophosphate + NADP+ <=> L-Glutamyl 5-phosphate + NADPH + H+ (R03313, EC 1.2.1.41). Catalysed by glutamate-5-semialdehyde dehydrogenase: proA (ACG1VR_18595).
Step 3: L-Glutamate 5-semialdehyde <=> (S)-1-Pyrroline-5-carboxylate. L-Glutamate 5-semialdehyde <=> (S)-1-Pyrroline-5-carboxylate + H2O (R03314). Non-enzymatic.
Step 4: (S)-1-Pyrroline-5-carboxylate <=> L-Proline. Reaction R01251.

Further reactions
L-Arginine => N2-Succinyl-L-arginine. Succinyl-CoA + L-Arginine <=> CoA + N2-Succinyl-L-arginine (R00832, EC 2.3.1.109). Catalysed by arginine N-succinyltransferase: astA (ACG1VR_13965).
N2-Succinyl-L-arginine => N2-Succinyl-L-ornithine. N2-Succinyl-L-arginine + 2 H2O <=> N2-Succinyl-L-ornithine + CO2 + 2 Ammonia (R04189, EC 3.5.3.23). Catalysed by succinylarginine dihydrolase: astB (ACG1VR_13955).
Agmatine => Putrescine. Agmatine + H2O <=> Putrescine + Urea (R01157, EC 3.5.3.11). Catalysed by agmatinase: speB (ACG1VR_03210).
L-Ornithine => Putrescine. L-Ornithine <=> Putrescine + CO2 (R00670, EC 4.1.1.17). Catalysed by ornithine decarboxylase: ACG1VR_03070.
4-Aminobutyraldehyde => 4-Aminobutanoate. 4-Aminobutyraldehyde + NAD+ + H2O <=> 4-Aminobutanoate + NADH + H+ (R02549, EC 1.2.1.19). Catalysed by aminobutyraldehyde dehydrogenase: patD (ACG1VR_12040).
Putrescine => 4-Aminobutyraldehyde. Putrescine + 2-Oxoglutarate <=> 4-Aminobutyraldehyde + L-Glutamate (R01155, EC 2.6.1.82). Catalysed by putrescine aminotransferase: ygjG (ACG1VR_20270).
L-Glutamate 5-semialdehyde => L-Glutamate. L-Glutamate 5-semialdehyde + NAD+ + H2O <=> L-Glutamate + NADH + H+ (R00245, EC 1.2.1.88). Catalysed by RHH-type transcriptional regulator, proline utilization regulon repressor / proline dehydrogenase / delta 1-pyrroline-5-carboxylate dehydrogenase: putA.
(S)-1-Pyrroline-5-carboxylate => L-Glutamate. (S)-1-Pyrroline-5-carboxylate + NAD+ + 2 H2O <=> L-Glutamate + NADH + H+ (R00707, EC 1.2.1.88). Catalysed by RHH-type transcriptional regulator, proline utilization regulon repressor / proline dehydrogenase / delta 1-pyrroline-5-carboxylate dehydrogenase: putA.
L-4-Hydroxyglutamate semialdehyde => L-erythro-4-Hydroxyglutamate. L-erythro-4-Hydroxyglutamate + NADH + H+ <=> L-4-Hydroxyglutamate semialdehyde + NAD+ + H2O (R05051, EC 1.2.1.88). Catalysed by RHH-type transcriptional regulator, proline utilization regulon repressor / proline dehydrogenase / delta 1-pyrroline-5-carboxylate dehydrogenase: putA.
L-erythro-4-Hydroxyglutamate => (4R)-4-Hydroxy-2-oxoglutarate. L-erythro-4-Hydroxyglutamate + 2-Oxoglutarate <=> (4R)-4-Hydroxy-2-oxoglutarate + L-Glutamate (R05052, EC 2.6.1.1). Catalysed by aspartate aminotransferase: ACG1VR_15635.
L-1-Pyrroline-3-hydroxy-5-carboxylate => L-erythro-4-Hydroxyglutamate. L-1-Pyrroline-3-hydroxy-5-carboxylate + NAD+ + 2 H2O <=> L-erythro-4-Hydroxyglutamate + NADH + H+ (R04444, EC 1.2.1.88). Catalysed by RHH-type transcriptional regulator, proline utilization regulon repressor / proline dehydrogenase / delta 1-pyrroline-5-carboxylate dehydrogenase: putA.
L-1-Pyrroline-3-hydroxy-5-carboxylate => L-erythro-4-Hydroxyglutamate. L-1-Pyrroline-3-hydroxy-5-carboxylate + NADP+ + 2 H2O <=> L-erythro-4-Hydroxyglutamate + NADPH + H+ (R04445, EC 1.2.1.88). Catalysed by RHH-type transcriptional regulator, proline utilization regulon repressor / proline dehydrogenase / delta 1-pyrroline-5-carboxylate dehydrogenase: putA.

Modules complete in this genome
GABA biosynthesis, prokaryotes, putrescine => GABA (M00136)
Proline degradation, proline => glutamate (M00970)
